AMP biosynthesis via de novo pathway in Vanilla planifolia

Class: Purine metabolism. Proteins placed by automatic annotation (unreviewed entries).

Sub-pathway: AMP from IMP
Step 1 of 2: adenylosuccinate synthase (EC 6.3.4.4). Genes: PURA (HPP92_009578, A0A835V2Z6), PURA (HPP92_009579, A0A835V6F9)
  IMP + L-aspartate + GTP = N(6)-(1,2-dicarboxyethyl)-AMP + GDP + phosphate + 2 H(+) [RHEA:15753]
Step 2 of 2: adenylosuccinate lyase (EC 4.3.2.2). Genes: HPP92_018291 (A0A835Q9M3)
  N(6)-(1,2-dicarboxyethyl)-AMP = fumarate + AMP [RHEA:16853]
  (2S)-2-[5-amino-1-(5-phospho-beta-D-ribosyl)imidazole-4-carboxamido]succinate = 5-amino-1-(5-phospho-beta-D-ribosyl)imidazole-4-carboxamide + fumarate [RHEA:23920]
